GDP-mannose biosynthesis

Organism: Zea mays Ki11
Source: MaizeGDB_E2P2_Ki11 E2P2 pathway table (computationally predicted pathway/genome database)

Reaction steps:
1. α-D-glucose 6-phosphate <=> β-D-fructofuranose 6-phosphate (EC 5.3.1.9; PGLUCISOM-RXN)
   enzyme: glucose-6-phosphate isomerase, encoded by Zm00030ab059180, Zm00030ab101060, Zm00030ab202990, Zm00030ab317490, Zm00030ab353490
2. β-D-fructofuranose 6-phosphate <=> D-mannopyranose 6-phosphate (EC 5.3.1.8; MANNPISOM-RXN)
   enzyme: mannose-6-phosphate isomerase, encoded by Zm00030ab125620, Zm00030ab167450, Zm00030ab231370, Zm00030ab337360
3. D-mannopyranose 6-phosphate => α-D-mannose 1-phosphate (EC 5.4.2.8; PHOSMANMUT-RXN)
   enzyme: phosphomannomutase, encoded by Zm00030ab065660, Zm00030ab307430, Zm00030ab310090
4. H+ + α-D-mannose 1-phosphate + GTP => GDP-α-D-mannose + diphosphate (EC 2.7.7.13; 2.7.7.13-RXN)
   enzyme: mannose-1-phosphate guanylyltransferase, encoded by Zm00030ab007660, Zm00030ab012230, Zm00030ab049210, Zm00030ab077290, Zm00030ab147740, Zm00030ab370030, Zm00030ab403210

Genes (19): Zm00030ab059180, Zm00030ab101060, Zm00030ab202990, Zm00030ab317490, Zm00030ab353490, Zm00030ab125620, Zm00030ab167450, Zm00030ab231370, Zm00030ab337360, Zm00030ab065660, Zm00030ab307430, Zm00030ab310090, Zm00030ab007660, Zm00030ab012230, Zm00030ab049210, Zm00030ab077290, Zm00030ab147740, Zm00030ab370030, Zm00030ab403210

Identifier: PWY-5659
Pathway class: GDP-sugar Biosynthesis
Linked pathways: GDP-α-D-mannose -> GDP-L-fucose biosynthesis I (from GDP-D-mannose)
Evidence in the reference record: experimental

Summary (from the reference record of this pathway):
General Information: Most of the carbon fixed by higher plants is used in the the synthesis of the cell wall. In addition, smaller amounts are also incorporated into a variety of glycosylated molecules, such as glycoproteins, proteoglycans and glycolipids. The enzymes involved in the synthesis of these molecules are known as glycosyltransferases, which utilize nucleoside 5'-diphospho-sugars (also known as or NTP-sugars, sugar nucleotides or nucleotide sugars) as donor substrates. Two of the major points of synthesis of NTP-sugars are the synthesis of UDP-D-glucose and GDP-α-D-mannose, from which most other NTP-sugars are derived. GDP-α-D-mannose is synthesized from α-D-mannose 1-phosphate and GTP by a GDP-mannose pyrophosphorylase. GDP-mannose is a precursor for a number of other GDP-sugars including GDP-L-fucose and GDP-β-L-galactose, the latter being involved in ascorbic acid (vitamin C) biosynthesis (see L-ascorbate biosynthesis I (L-galactose pathway)). Furthermore, GDP-mannose is important for the addition of mannose residues to cell wall molecules [PMID 11226227], as well as a precursor of GDP-fucose (see GDP-L-fucose biosynthesis I (from GDP-D-mannose)), which is used to add fucose residues [PMID 10373113, 11226227].
